Congenital Upper Extremity Deformities
Mus musculus, Rat Genome Database disease ontology annotations

Congenital structural abnormalities of the UPPER EXTREMITY.

Identifier: DOID:9004402
Synonyms: congenital upper limb deformities
Parent terms: is a Congenital Limb Deformities
Child terms with annotated genes: Holt-Oram syndrome (3); thrombocytopenia-absent radius syndrome (1); Congenital Hand Deformities (91)
Evidence codes: ISO sequence orthology

Genes annotated directly (1):
- Ezh2 (enhancer of zeste 2 polycomb repressive complex 2 subunit): ISO from CTD PMID:26424790

Further genes annotated to more specific terms (93):
Adamtsl2, Arid1a, Arid1b, Arid2, Atp6v1b2, Atp6v1c1, Bcl10, Bhlha9, Bicra, Cdh1, Cdh11, Cdh3, Chd7, Clcf1, Cntnap1, Crlf1, Dchs1, Dlx5, Dpf2, Eif4a3, Ep300, Fance, Fat4, Fbln1, Fgd1,
Fgf16, Fgfr1, Fgfr3, Flna, Galnt13, Gdf5, Gigyf1, Gjb2, Hoxa13, Hoxd13, Hyls1, Ints1, Kcnh1, Kcnn3, Kdm8, Kif7, Klhl7, Kynu, L1cam, Lmbr1, Lmna, Ltbp3, Map3k7, Met, Mgp,
Mid1, Mybpc1, Mylpf, Nod2, Nog, Nsd1, Ofd1, Ogt, Opa1, Pax3, Pde4d, Piezo2, Plin4, Prg4, Pth1r, Pthlh, Rbbp8, Rbm8a, Ror2, Sall1, Sall4, Setbp1, Sh3pxd2b, Smad4, Smarca2,
Smarca4, Smarcb1, Smarcc2, Smarcd1, Smarce1, Sox11, Sox4, Sox9, Specc1l, Tbc1d24, Tbx5, Tfap2b, Tgds, Tgfb2, Tpm2, Trp63, Trps1, Wnt7a
